Organism: Nocardioides kongjuensis. Proteins placed by automatic annotation (unreviewed entries).

Member: thymidylate synthase (EC 2.1.1.45). Genes: thyA (BJ958_000973, A0A852R8W0)
  dUMP + (6R)-5,10-methylene-5,6,7,8-tetrahydrofolate = 7,8-dihydrofolate + dTMP [RHEA:12104]

Pathway: dTTP biosynthesis (pyrimidine metabolism) in Nocardioides kongjuensis.
